One subsystem of EMBL GEMs Rickettsia australis str Cutlack, a genome-scale metabolic model of Rickettsia australis str Cutlack: 6 reactions and 7 genes.
The model file names no subsystems; reactions are grouped by the subsystem or pathway that their identifiers have in BiGG, VMH, KEGG or MetaCyc, so a group may be only a fragment of its pathway.

1. Alanyl aminopeptidase (cys-gly), EC 3.4.13.18
   Cys-Gly + H2O → L-Cysteine + Glycine  (cytosol)
   Genes: WP_014412645.1 or WP_014413176.1

2. Cysteine desulfurase
   L-Cysteine → L-Alanine + Sulfur  (cytosol)
   Genes: WP_014412645.1

3. Sulfate adenyltransferase, EC 2.7.7.4
   ATP + GTP + H2O + Sulfate → Adenosine 5'-phosphosulfate + GDP + Phosphate + Diphosphate  (cytosol)
   Genes: WP_014412445.1

4. Adenylyl-sulfate kinase, EC 2.7.1.25
   Adenosine 5'-phosphosulfate + ATP → ADP + H+ + 3'-Phosphoadenylyl sulfate  (cytosol)
   Genes: WP_014413199.1

5. Phosphoadenylyl-sulfate reductase (glutaredoxin), EC 1.8.4.8
   Glutaredoxin (reduced) + 3'-Phosphoadenylyl sulfate → Glutaredoxin (oxidized) + 2 H+ + Adenosine 3',5'-bisphosphate + Sulfite  (cytosol)
   Genes: WP_014412343.1 or WP_014413090.1

6. 3',5'-bisphosphate nucleotidase, EC 3.1.3.7
   H2O + Adenosine 3',5'-bisphosphate → AMP + Phosphate  (cytosol)
   Genes: WP_014412961.1

Genes: WP_014413199.1, WP_014412645.1, WP_014413176.1, WP_014412961.1, WP_014412343.1, WP_014413090.1, WP_014412445.1

Subsystem: Cysteine Metabolism